MapMan bin: RNA > processing > 3' end processing > PAP;RNA > processing
Species: Chlamydomonas reinhardtii
Database: MapMan bin assignment (MapMan 3, JGI v5.5)
Parent bin: RNA > processing > 3' end processing > PAP;RNA

Genes assigned to this bin (1):
- CHLRE_10g433750v5 (uncharacterized protein)
